Tfb2m
Organism: Mus musculus (translated from human by orthology)
Evidence: text mining, prediction, high-throughput screens or automatic expansion of pathway diagrams; not curated as such by hand
Identifier: Q3TL26
Protein name: Dimethyladenosine transferase 2, mitochondrial

Text-mined or predicted regulation:
1. Sp1 induces transcription of Tfb2m [ExTRI; PMID 23516108]
2. Znf263 (Zinc finger protein 263) regulates transcription of Tfb2m [PAZAR, DoRothEA confidence D; PMID 19887448]
3. Transcription factors without a cited paper, each regulates transcription of Tfb2m: Cebpa, Ctcf, Foxa1, Gata2, Gata3, Spi1 [PAZAR, DoRothEA confidence D]; Myc, Sin3a, Sp2 [ENCODE-proximal]